Lipoate biosynthesis in Gryllotalpicola protaetiae 2DFW10M-5

Genome GCF_003627055.1 (Actinomycetota); 2 of 3 orthologous groups present.

- LipB, Lipoate-protein ligase B (COG0321; EC 2.3.1.181): D7I44_RS16860 (WP_120790552.1, 225 aa)
  octanoyl-[ACP] + L-lysyl-[protein] = N(6)-octanoyl-L-lysyl-[protein] + holo-[ACP] + H(+)
- LplA, Lipoate-protein ligase A (COG0095; EC 6.3.1.20): D7I44_RS09380 (WP_120789260.1, 349 aa)
  L-lysyl-[lipoyl-carrier protein] + (R)-lipoate + ATP = N(6)-[(R)-lipoyl]-L-lysyl-[lipoyl-carrier protein] + AMP + diphosphate + H(+)
Not found in this genome: LipA (COG0320)
